Organism: Daucus carota
Source: MapMan bin assignment (PLAZA 5.0)

Pre-60S nuclear assembly (24):
DCAR_029401, DCAR_007102, DCAR_011892, DCAR_012635, DCAR_012679, DCAR_018123, DCAR_011828, DCAR_014878, DCAR_000534, DCAR_010653, DCAR_019614, DCAR_021719, DCAR_011042, DCAR_023026, DCAR_017823, DCAR_016406, DCAR_003761, DCAR_001331, DCAR_020219, DCAR_013090, DCAR_001836, DCAR_012470, DCAR_024001, DCAR_012396

Pre-60S nuclear export (11):
DCAR_001976, DCAR_006461, DCAR_006728, DCAR_013995, DCAR_014031, DCAR_015000, DCAR_018684, DCAR_024389, DCAR_026429, DCAR_026669, DCAR_028864

60S cytoplasmic maturation (11):
DCAR_017071, DCAR_007187, DCAR_017070, DCAR_006456, DCAR_017903, DCAR_016668, DCAR_004611, DCAR_000669, DCAR_015244, DCAR_019815, DCAR_001041

MapMan bin: Protein biosynthesis > ribosome biogenesis > large ribosomal subunit (LSU) > LSU processome
Identifier: 17.1.2.2
Parent bin: Protein biosynthesis > ribosome biogenesis > large ribosomal subunit (LSU)
Child terms with annotated genes: Protein biosynthesis > ribosome biogenesis > large ribosomal subunit (LSU) > LSU processome > pre-60S ribosomal subunit nuclear assembly (24); Protein biosynthesis > ribosome biogenesis > large ribosomal subunit (LSU) > LSU processome > pre-60S ribosomal subunit nuclear export (11); Protein biosynthesis > ribosome biogenesis > large ribosomal subunit (LSU) > LSU processome > 60S ribosomal subunit cytoplasmic maturation (11)
